A KEGG organism pathway
Organism: Francisella marina (Prokaryotes > Bacteria > other Gammaproteobacteria > Francisella)
Genes are placed on KEGG's reference pathway by orthology. The organism may not use every step.

[Reaction sequence 1]
1) Phosphoenolpyruvate + D-Erythrose 4-phosphate => 2-Dehydro-3-deoxy-D-arabino-heptonate 7-phosphate. Phosphoenolpyruvate + D-Erythrose 4-phosphate + H2O <=> 2-Dehydro-3-deoxy-D-arabino-heptonate 7-phosphate + Orthophosphate (R01826, EC 2.5.1.54). Catalysed by 3-deoxy-7-phosphoheptulonate synthase: F0R74_03355.
2) 2-Dehydro-3-deoxy-D-arabino-heptonate 7-phosphate => 3-Dehydroquinate. 2-Dehydro-3-deoxy-D-arabino-heptonate 7-phosphate <=> 3-Dehydroquinate + Orthophosphate (R03083, EC 4.2.3.4). Catalysed by 3-dehydroquinate synthase: F0R74_04170.
3) 3-Dehydroquinate <=> 3-Dehydroshikimate. 3-Dehydroquinate <=> 3-Dehydroshikimate + H2O (R03084, EC 4.2.1.10). Catalysed by 3-dehydroquinate dehydratase II: aroQ (F0R74_01195).
4) 3-Dehydroshikimate <=> Shikimate. Shikimate + NADP+ <=> 3-Dehydroshikimate + NADPH + H+ (R02413, EC 1.1.1.25). Catalysed by shikimate dehydrogenase: F0R74_08760.
5) Shikimate => Shikimate 3-phosphate. ATP + Shikimate <=> ADP + Shikimate 3-phosphate (R02412, EC 2.7.1.71). Catalysed by shikimate kinase: aroK (F0R74_04175).
6) Shikimate 3-phosphate <=> 5-O-(1-Carboxyvinyl)-3-phosphoshikimate. Phosphoenolpyruvate + Shikimate 3-phosphate <=> Orthophosphate + 5-O-(1-Carboxyvinyl)-3-phosphoshikimate (R03460, EC 2.5.1.19). Catalysed by 3-phosphoshikimate 1-carboxyvinyltransferase: aroA (F0R74_02105).
7) 5-O-(1-Carboxyvinyl)-3-phosphoshikimate => Chorismate. 5-O-(1-Carboxyvinyl)-3-phosphoshikimate <=> Chorismate + Orthophosphate (R01714, EC 4.2.3.5). Catalysed by chorismate synthase: aroC (F0R74_00400).

[Reaction sequence 2]
1) Chorismate => Anthranilate. Chorismate + Ammonia <=> Anthranilate + Pyruvate + H2O (R00985, EC 4.1.3.27). Catalysed by anthranilate synthase component I: F0R74_08440; anthranilate synthase component II: F0R74_03505, F0R74_08435. Alternatively: Chorismate + L-Glutamine <=> Anthranilate + Pyruvate + L-Glutamate (R00986, EC 4.1.3.27). Catalysed by anthranilate synthase component I: F0R74_08440; anthranilate synthase component II: F0R74_03505, F0R74_08435.
2) Anthranilate <=> N-(5-Phospho-D-ribosyl)anthranilate. N-(5-Phospho-D-ribosyl)anthranilate + Diphosphate <=> Anthranilate + 5-Phospho-alpha-D-ribose 1-diphosphate (R01073, EC 2.4.2.18). Catalysed by anthranilate phosphoribosyltransferase: trpD (F0R74_08430).
3) N-(5-Phospho-D-ribosyl)anthranilate <=> 1-(2-Carboxyphenylamino)-1-deoxy-D-ribulose 5-phosphate (R03509, EC 5.3.1.24). Catalysed by indole-3-glycerol phosphate synthase / phosphoribosylanthranilate isomerase: trpCF (F0R74_08410).
4) 1-(2-Carboxyphenylamino)-1-deoxy-D-ribulose 5-phosphate <=> Indoleglycerol phosphate. 1-(2-Carboxyphenylamino)-1-deoxy-D-ribulose 5-phosphate <=> Indoleglycerol phosphate + CO2 + H2O (R03508, EC 4.1.1.48). Catalysed by indole-3-glycerol phosphate synthase / phosphoribosylanthranilate isomerase: trpCF.
5) Indoleglycerol phosphate <=> L-Tryptophan. L-Serine + Indoleglycerol phosphate <=> L-Tryptophan + D-Glyceraldehyde 3-phosphate + H2O (R02722, EC 4.2.1.20). Catalysed by tryptophan synthase alpha chain: trpA (F0R74_08180); tryptophan synthase beta chain: trpB (F0R74_08175).

[Reaction sequence 3]
1) Chorismate <=> Prephenate (R01715, EC 5.4.99.5). Catalysed by chorismate mutase: F0R74_08585; chorismate mutase: aroH (F0R74_00200); chorismate mutase / prephenate dehydrogenase: tyrA (F0R74_08605).
2) Prephenate => Phenylpyruvate. Prephenate <=> Phenylpyruvate + H2O + CO2 (R01373, EC 4.2.1.51, 4.2.1.91). Catalysed by cyclohexadienyl dehydratase: F0R74_09360; prephenate dehydratase: pheA (F0R74_01930).
3) Phenylpyruvate <=> L-Phenylalanine. L-Phenylalanine + 2-Oxoglutarate <=> Phenylpyruvate + L-Glutamate (R00694, EC 2.6.1.1, 2.6.1.9). Catalysed by aspartate aminotransferase: F0R74_00445, F0R74_04235, F0R74_08095; histidinol-phosphate aminotransferase: hisC (F0R74_04455).

[Reaction sequence 4]
1) Chorismate <=> Prephenate. Reaction R01715 (F0R74_08585, aroH, tyrA), as in step 1 of reaction sequence 3.
2) Prephenate <=> 3-(4-Hydroxyphenyl)pyruvate. Prephenate + NAD+ <=> 3-(4-Hydroxyphenyl)pyruvate + CO2 + NADH + H+ (R01728, EC 1.3.1.12). Catalysed by chorismate mutase / prephenate dehydrogenase: tyrA.
3) 3-(4-Hydroxyphenyl)pyruvate <=> L-Tyrosine. L-Tyrosine + 2-Oxoglutarate <=> 3-(4-Hydroxyphenyl)pyruvate + L-Glutamate (R00734, EC 2.6.1.1, 2.6.1.9). Catalysed by aspartate aminotransferase: F0R74_00445, F0R74_04235, F0R74_08095; histidinol-phosphate aminotransferase: hisC.

[Further reactions]
L-Arogenate => L-Phenylalanine. L-Arogenate <=> L-Phenylalanine + H2O + CO2 (R00691, EC 4.2.1.51, 4.2.1.91). Catalysed by cyclohexadienyl dehydratase: F0R74_09360; prephenate dehydratase: pheA.
Indoleglycerol phosphate <=> Indole. Indoleglycerol phosphate <=> Indole + D-Glyceraldehyde 3-phosphate (R02340, EC 4.2.1.20). Catalysed by tryptophan synthase alpha chain: trpA; tryptophan synthase beta chain: trpB.
Indole => L-Tryptophan. L-Serine + Indole <=> L-Tryptophan + H2O (R00674, EC 4.2.1.20). Catalysed by tryptophan synthase alpha chain: trpA; tryptophan synthase beta chain: trpB.

This pathway is Phenylalanine, tyrosine and tryptophan biosynthesis - Francisella marina.
KEGG pathway fmi00400
Class: Metabolism > Amino acid metabolism

[Modules complete in this genome]
Shikimate pathway, phosphoenolpyruvate + erythrose-4P => chorismate (M00022)
Tryptophan biosynthesis, chorismate => tryptophan (M00023)
